Organism: Bos taurus

Receptors in cell-cell communication lists:
- CNTN1 (Contactin-1): listed by ConnectomeDB2025; inferred from the human pair; PMID 10103110, 20133774, 21969550, 7628014
- CNTN2: listed by ConnectomeDB2025; inferred from the human pair; PMID 8663515

Ligand: PTPRZ1